L-tryptophan biosynthesis in Cryomyces minteri

Class: Amino-acid biosynthesis. Proteins placed by automatic annotation (unreviewed entries).

Sub-pathway: L-tryptophan from chorismate
Step 4 of 5: indole-3-glycerol-phosphate synthase (EC 4.1.1.48); phosphoribosylanthranilate isomerase (EC 5.3.1.24); anthranilate synthase (EC 4.1.3.27). Genes: B0A49_01282 (A0A4U0XEL9), B0A49_06388 (A0A4U0XRA7)
  1-(2-carboxyphenylamino)-1-deoxy-D-ribulose 5-phosphate + H(+) = (1S,2R)-1-C-(indol-3-yl)glycerol 3-phosphate + CO2 + H2O [RHEA:23476]
  N-(5-phospho-beta-D-ribosyl)anthranilate = 1-(2-carboxyphenylamino)-1-deoxy-D-ribulose 5-phosphate [RHEA:21540]
  chorismate + L-glutamine = anthranilate + pyruvate + L-glutamate + H(+) [RHEA:21732]
Step 5 of 5: tryptophan synthase (EC 4.2.1.20). Genes: B0A49_06176 (A0A4U0WM62)
  (1S,2R)-1-C-(indol-3-yl)glycerol 3-phosphate + L-serine = D-glyceraldehyde 3-phosphate + L-tryptophan + H2O [RHEA:10532]

Not placed at a step:
Other members. Genes: B0A49_04418 (A0A4U0X8K1)
